Organism: Sulfuritalea hydrogenivorans sk43H DSM 22779, genome GCF_000828635.1 (Betaproteobacteria); 11 of 11 orthologous groups of one pathway present.

- IlvA, Threonine deaminase (COG1171; EC 4.3.1.19): SUTH_RS17910 (WP_041101209.1, 501 aa)
- IlvB, Acetolactate synthase large subunit (COG0028; EC 2.2.1.6): SUTH_RS02545 (WP_052473128.1, 239 aa), SUTH_RS10345 (WP_041099063.1, 583 aa), SUTH_RS10350 (WP_041099065.1, 588 aa), SUTH_RS13350 (WP_041099888.1, 577 aa), SUTH_RS13455 (WP_041099921.1, 569 aa), SUTH_RS13830 (WP_171817373.1, 602 aa)
- IlvH, Acetolactate synthase small subunit (COG0440; EC 2.2.1.6): SUTH_RS13450 (WP_041099919.1, 163 aa)
- IlvC, Ketol-acid reductoisomerase (COG0059; EC 1.1.1.86): SUTH_RS13445 (WP_041099917.1, 338 aa)
- IlvD, Dihydroxyacid dehydratase (COG0129; EC 4.2.1.9): SUTH_RS01440 (WP_041096517.1, 615 aa)
- LeuA, Isopropylmalate synthase (COG0119; EC 2.3.3.13): SUTH_RS02700 (WP_041096900.1, 306 aa), SUTH_RS13435 (WP_041099915.1, 512 aa)
- LeuC, 3-isopropylmalate dehydratase large subunit (COG0065; EC 4.2.1.33): SUTH_RS06430 (WP_171817326.1, 468 aa)
- LeuD, 3-isopropylmalate dehydratase small subunit (COG0066; EC 4.2.1.33): SUTH_RS06435 (WP_041098000.1, 212 aa)
- IlvE, Branched-chain amino acid aminotransferase (COG0115; EC 2.6.1.42): SUTH_RS01185 (WP_041096436.1, 288 aa), SUTH_RS04050 (WP_041097288.1, 306 aa)
- AspB, Alanine aminotransferase (COG0436; EC 2.6.1.2): SUTH_RS07520 (WP_041101949.1, 408 aa), SUTH_RS08365 (WP_041101994.1, 397 aa), SUTH_RS14945 (WP_041100371.1, 386 aa), SUTH_RS15085 (WP_041100392.1, 388 aa)
- TyrB, Aromatic amino acid transferase (COG1448; EC 2.6.1.57): SUTH_RS08465 (WP_041098540.1, 400 aa)

Pathway or system: Isoleucine, leucine, valine biosynthesis.
